Organism: Ferrimonas marina. Proteins placed by automatic annotation (unreviewed entries).

Sub-pathway: L-glutamate from L-proline
Step 2 of 2: L-glutamate gamma-semialdehyde dehydrogenase (EC 1.2.1.88); proline dehydrogenase (EC 1.5.5.2). Genes: SAMN02745129_0216 (A0A1M5ZFL0)
  L-glutamate 5-semialdehyde + NAD(+) + H2O = L-glutamate + NADH + 2 H(+) [RHEA:30235]
  L-proline + a quinone = (S)-1-pyrroline-5-carboxylate + a quinol + H(+) [RHEA:23784]

Pathway: L-proline degradation into L-glutamate (amino-acid degradation) in Ferrimonas marina.
